XMP biosynthesis via de novo pathway in Pseudoblastomonas halimionae

Class: Purine metabolism. Proteins placed by automatic annotation (unreviewed entries).

Sub-pathway: XMP from IMP
Step 1 of 1: IMP dehydrogenase (EC 1.1.1.205). Genes: guaB (GRI68_03515, A0A6I4U463)
  IMP + NAD(+) + H2O = XMP + NADH + H(+) [RHEA:11708]
